Tetrahydrobiopterin biosynthesis in Rhodotorula diobovata

Class: Cofactor biosynthesis. Proteins placed by automatic annotation (unreviewed entries).

Other members. Genes: DMC30DRAFT_214750 (A0A5C5G4R4)
